A KEGG organism pathway
Organism: Methylocystis rosea (Prokaryotes > Bacteria > Alphaproteobacteria > Methylocystis)
Projected from a reference pathway through KEGG orthologs, so not all of it need apply to this organism.

[Reactions]
* D-Ornithine <=> 5-Amino-2-oxopentanoic acid. D-Ornithine + 2-Oxo acid <=> 5-Amino-2-oxopentanoic acid + D-Amino acid (R02459, EC 2.6.1.21). Catalysed by D-alanine transaminase: EHO51_08045.
* D-Arginine <=> 5-Guanidino-2-oxopentanoate. D-Arginine + 2-Oxo acid <=> 5-Guanidino-2-oxopentanoate + D-Amino acid (R02924, EC 2.6.1.21). Catalysed by D-alanine transaminase: EHO51_08045.
* L-Alanine <=> D-Alanine (R00401, EC 5.1.1.1). Catalysed by alanine racemase: alr (EHO51_04845).
* D-Alanine <=> Pyruvate. D-Alanine + 2-Oxoglutarate <=> Pyruvate + D-Glutamate (R01148, EC 2.6.1.21). Catalysed by D-alanine transaminase: EHO51_08045.
* D-Alanine => D-Alanyl-D-alanine. ATP + 2 D-Alanine <=> ADP + Orthophosphate + D-Alanyl-D-alanine (R01150, EC 6.3.2.4). Catalysed by D-alanine-D-alanine ligase: EHO51_09365.
* D-Alanine <=> Pyruvate. D-Amino acid + Pyruvate <=> 2-Oxo acid + D-Alanine (R01344, EC 2.6.1.21). Catalysed by D-alanine transaminase: EHO51_08045.
* D-Glutamine => D-Glutamate. D-Glutamine + H2O <=> D-Glutamate + Ammonia (R01579, EC 3.5.1.2). Catalysed by glutaminase: glsA (EHO51_05600); phosphoribosylformylglycinamidine synthase subunit PurQ / glutaminase: purQ (EHO51_02575).
* D-Glutamate => UDP-N-acetylmuramoyl-L-alanyl-D-glutamate. ATP + UDP-N-acetylmuramoyl-L-alanine + D-Glutamate <=> ADP + Orthophosphate + UDP-N-acetylmuramoyl-L-alanyl-D-glutamate (R02783, EC 6.3.2.9). Catalysed by UDP-N-acetylmuramoylalanine--D-glutamate ligase: EHO51_09400.
* N-Acetyl-D-glutamate <=> N-Acetyl-L-glutamate (R13097, EC 5.1.1.25). Catalysed by L-Ala-D/L-Glu epimerase / N-acetyl-D-glutamate racemase: EHO51_13615.
* L-Glutamate <=> D-Glutamate (R00260, EC 5.1.1.3). Catalysed by glutamate racemase: EHO51_13365.
* D-Phenylalanine <=> Phenylpyruvate. D-Phenylalanine + 2-Oxoglutarate <=> Phenylpyruvate + D-Glutamate (R01582, EC 2.6.1.21). Catalysed by D-alanine transaminase: EHO51_08045.
* LL-2,6-Diaminoheptanedioate <=> meso-2,6-Diaminoheptanedioate (R02735, EC 5.1.1.7). Catalysed by diaminopimelate epimerase: EHO51_05385.
* meso-2,6-Diaminoheptanedioate => L-Lysine. meso-2,6-Diaminoheptanedioate <=> L-Lysine + CO2 (R00451, EC 4.1.1.20). Catalysed by diaminopimelate decarboxylase: lysA (EHO51_13930).
* D-Lysine => 6-Amino-2-oxohexanoate. D-Lysine + 2-Oxo acid <=> 6-Amino-2-oxohexanoate + D-Amino acid (R02851, EC 2.6.1.21). Catalysed by D-alanine transaminase: EHO51_08045.

The pathway described above: D-Amino acid metabolism - Methylocystis rosea
KEGG pathway mros00470
Class: Metabolism > Metabolism of other amino acids
